Prephenate biosynthesis in Shewanella pealeana ATCC 700345

Class: Metabolic intermediate biosynthesis. Proteins placed by automatic annotation (unreviewed entries).

Other members. Genes: Spea_1054 (A8H1E4)
